Protein lipoylation via endogenous pathway in Streptomonospora salina

Class: Protein modification. Proteins placed by automatic annotation (unreviewed entries).

Sub-pathway: protein N(6)-(lipoyl)lysine from octanoyl-[acyl-carrier-protein]
Step 1 of 2: lipoyl(octanoyl) transferase (EC 2.3.1.181). Genes: lipB (HNR25_000620, A0A841E6D5)
  octanoyl-[ACP] + L-lysyl-[protein] = N(6)-octanoyl-L-lysyl-[protein] + holo-[ACP] + H(+) [RHEA:17665]
Step 2 of 2: lipoyl synthase (EC 2.8.1.8). Genes: lipA (HNR25_000621, A0A841E8L9)
  [[Fe-S] cluster scaffold protein carrying a second [4Fe-4S](2+) cluster] + N(6)-octanoyl-L-lysyl-[protein] + 2 oxidized [2Fe-2S]-[ferredoxin] + 2 S-adenosyl-L-methionine + 4 H(+) = [[Fe-S] cluster scaffold protein] + N(6)-[(R)-dihydrolipoyl]-L-lysyl-[protein] + 4 Fe(3+) + 2 hydrogen sulfide + 2 5'-deoxyadenosine + 2 L-methionine + 2 reduced [2Fe-2S]-[ferredoxin] [RHEA:16585]
